Organism: Acinetobacter stercoris. Proteins placed by automatic annotation (unreviewed entries).

Member: dTDP-4-dehydrorhamnose 3,5-epimerase (EC 5.1.3.13). Genes: rfbC (KPC_3478, A0A2U3N3N0)
  dTDP-4-dehydro-6-deoxy-alpha-D-glucose = dTDP-4-dehydro-beta-L-rhamnose [RHEA:16969]
Member: dTDP-4-dehydrorhamnose reductase (EC 1.1.1.133). Genes: rfbD (KPC_3480, A0A2U3N3R4)
  dTDP-beta-L-rhamnose + NADP(+) = dTDP-4-dehydro-beta-L-rhamnose + NADPH + H(+) [RHEA:21796]

Pathway: dTDP-L-rhamnose biosynthesis (carbohydrate biosynthesis) in Acinetobacter stercoris.
